Organism: Edolisoma coerulescens. Proteins placed by automatic annotation (unreviewed entries).

Sub-pathway: phosphatidylglycerol from CDP-diacylglycerol
Step 1 of 2: CDP-diacylglycerol--glycerol-3-phosphate 1-phosphatidyltransferase (EC 2.7.8.5). Genes: Pgs1 (EDOCOE_R07042, A0A7K9NIH8)
  a CDP-1,2-diacyl-sn-glycerol + sn-glycerol 3-phosphate = a 1,2-diacyl-sn-glycero-3-phospho-(1'-sn-glycero-3'-phosphate) + CMP + H(+) [RHEA:12593]

Pathway: phosphatidylglycerol biosynthesis (phospholipid metabolism) in Edolisoma coerulescens.
